A KEGG organism pathway
Organism: Acinetobacter towneri (Prokaryotes > Bacteria > other Gammaproteobacteria > Acinetobacter)
Genes are placed on KEGG's reference pathway by orthology. The organism may not use every step.

## Reactions
Acrylamide => Acrylic acid. Acrylic acid + Ammonia <=> Acrylamide + H2O (R05551, EC 3.5.1.4). Catalysed by amidase: J4G44_09015.
2-Hydroxy-6-oxoocta-2,4,7-trienoate => Acrylic acid + 2-Hydroxy-2,4-pentadienoate. 2-Hydroxy-6-oxoocta-2,4,7-trienoate + H2O <=> 2-Hydroxy-2,4-pentadienoate + Acrylic acid (R05362, EC 3.7.1.9). Catalysed by 2-hydroxymuconate-semialdehyde hydrolase: J4G44_04400.
2-Phenylacetamide => Phenylacetic acid. 2-Phenylacetamide + H2O <=> Phenylacetic acid + Ammonia (R02540, EC 3.5.1.4). Catalysed by amidase: J4G44_09015.

This pathway is Styrene degradation - Acinetobacter towneri.
KEGG pathway atg00643
Class: Metabolism > Xenobiotics biodegradation and metabolism
